Pentose phosphate pathway in Hyphococcus flavus MCCC 1K03223

Genome GCF_028748065.1 (Alphaproteobacteria); 5 of 8 orthologous groups present.

- Rpe, Ribulose-5-phosphate 3-epimerase (COG0036; EC 5.1.3.1): PUV54_RS10925 (WP_274492272.1, 220 aa)
- RpiA, Ribose 5-phosphate isomerase A (COG0120; EC 5.3.1.6): PUV54_RS08665 (WP_274491815.1, 231 aa)
- RpiB, Ribose 5-phosphate isomerase B (COG0698; EC 5.3.1.6): PUV54_RS08950 (WP_274491875.1, 213 aa)
- TktA, Transketolase (COG0021; EC 2.2.1.1): PUV54_RS04255 (WP_274494326.1, 661 aa)
- TalB, Transaldolase (COG0176; EC 2.2.1.2): PUV54_RS14595 (WP_274493004.1, 217 aa)
Not found in this genome: Zwf (COG0364), Pgl (COG0363), Gnd (COG0362)
